Amino sugar and nucleotide sugar metabolism - Corynebacterium hesseae
KEGG pathway ches00520
Organism: Corynebacterium hesseae (Prokaryotes > Bacteria > Actinomycetota > Corynebacterium)
Genes are placed on KEGG's reference pathway by orthology. The organism may not use every step.
Only part of this genome's gene assignments is listed here.
Class: Metabolism > Glycan biosynthesis and metabolism

## UDP-MurNAc biosynthesis, Fru-6P => UDP-MurNAc (module M00995, complete in this genome)
1) D-Fructose 6-phosphate => D-Glucosamine 6-phosphate. L-Glutamine + D-Fructose 6-phosphate <=> L-Glutamate + D-Glucosamine 6-phosphate (R00768, EC 2.6.1.16). Catalysed by glutamine---fructose-6-phosphate transaminase (isomerizing): glmS (R3O64_02225).
2) D-Glucosamine 6-phosphate <=> alpha-D-Glucosamine 1-phosphate. alpha-D-Glucosamine 1-phosphate <=> D-Glucosamine 6-phosphate (R02060, EC 5.4.2.10). Catalysed by phosphoglucosamine mutase: glmM (R3O64_02195).
3) alpha-D-Glucosamine 1-phosphate => N-Acetyl-alpha-D-glucosamine 1-phosphate. Acetyl-CoA + alpha-D-Glucosamine 1-phosphate <=> CoA + N-Acetyl-alpha-D-glucosamine 1-phosphate (R05332, EC 2.3.1.157). Catalysed by bifunctional UDP-N-acetylglucosamine pyrophosphorylase / glucosamine-1-phosphate N-acetyltransferase: glmU (R3O64_04645).
4) N-Acetyl-alpha-D-glucosamine 1-phosphate => UDP-N-acetyl-alpha-D-glucosamine. UTP + N-Acetyl-alpha-D-glucosamine 1-phosphate <=> Diphosphate + UDP-N-acetyl-alpha-D-glucosamine (R00416, EC 2.7.7.23). Catalysed by bifunctional UDP-N-acetylglucosamine pyrophosphorylase / glucosamine-1-phosphate N-acetyltransferase: glmU.
5) UDP-N-acetyl-alpha-D-glucosamine => UDP-N-acetyl-3-(1-carboxyvinyl)-D-glucosamine. Phosphoenolpyruvate + UDP-N-acetyl-alpha-D-glucosamine <=> UDP-N-acetyl-3-(1-carboxyvinyl)-D-glucosamine + Orthophosphate (R00660, EC 2.5.1.7). Catalysed by UDP-N-acetylglucosamine 1-carboxyvinyltransferase: murA (R3O64_10705).
6) UDP-N-acetyl-3-(1-carboxyvinyl)-D-glucosamine => UDP-N-acetylmuramate. Reaction R03191 or R03192.

## UDP-Glc biosynthesis, Glc => UDP-Glc (module M00549, complete in this genome)
1) alpha-D-Glucose => alpha-D-Glucose 6-phosphate. ATP + alpha-D-Glucose <=> ADP + alpha-D-Glucose 6-phosphate (R01786, EC 2.7.1.2). Catalysed by glucokinase: R3O64_08770. Alternatively: Polyphosphate + alpha-D-Glucose <=> Polyphosphate + alpha-D-Glucose 6-phosphate (R02189, EC 2.7.1.63). Catalysed by polyphosphate glucokinase: R3O64_07565.
2) alpha-D-Glucose 6-phosphate <=> D-Glucose 1-phosphate. D-Glucose 1-phosphate <=> alpha-D-Glucose 6-phosphate (R00959, EC 5.4.2.2). Catalysed by phosphoglucomutase: pgm (R3O64_10640).
3) D-Glucose 1-phosphate <=> UDP-glucose. Reaction R00289.

## Further reactions
D-Fructose 6-phosphate <=> D-Mannose 6-phosphate. D-Mannose 6-phosphate <=> D-Fructose 6-phosphate (R00772, EC 5.3.1.8). Catalysed by mannose-6-phosphate isomerase: manA (R3O64_03380).
UDP-glucose <=> UDP-alpha-D-galactose (R00291, EC 5.1.3.2). Catalysed by UDP-glucose 4-epimerase: galE (R3O64_07630).
UDP-N-acetyl-alpha-D-glucosamine <=> UDP-N-acetyl-D-mannosamine (R00420, EC 5.1.3.14). Catalysed by UDP-N-acetylglucosamine 2-epimerase (non-hydrolysing): wecB (R3O64_09275).
N-Acetyl-D-glucosamine => N-Acetyl-D-glucosamine 6-phosphate. Protein N(pi)-phospho-L-histidine + N-Acetyl-D-glucosamine <=> Protein histidine + N-Acetyl-D-glucosamine 6-phosphate (R05199, EC 2.7.1.193). Catalysed by N-acetylglucosamine PTS system EIICBA or EIICB component: nagE (R3O64_01220).
alpha-D-Glucose 6-phosphate <=> beta-D-Fructose 6-phosphate (R02740, EC 5.3.1.9). Catalysed by glucose-6-phosphate isomerase: pgi (R3O64_04135).
alpha-D-Glucose 6-phosphate <=> D-Fructose 6-phosphate (R13199, EC 5.3.1.9). Catalysed by glucose-6-phosphate isomerase: pgi.
D-Glucose 1-phosphate <=> ADP-glucose. ATP + D-Glucose 1-phosphate <=> Diphosphate + ADP-glucose (R00948, EC 2.7.7.27). Catalysed by glucose-1-phosphate adenylyltransferase: glgC (R3O64_05205).
D-Glucose 1-phosphate => dTDP-glucose. dTTP + D-Glucose 1-phosphate <=> Diphosphate + dTDP-glucose (R02328, EC 2.7.7.24). Catalysed by glucose-1-phosphate thymidylyltransferase: rfbA (R3O64_01260).

## Modules complete in this genome
UDP-Glc biosynthesis, Glc => UDP-Glc (M00549)
UDP-GlcNAc biosynthesis, prokaryotes, Fru-6P => UDP-GlcNAc (M00909)
UDP-MurNAc biosynthesis, Fru-6P => UDP-MurNAc (M00995)
UDP-Galf biosynthesis, UDP-Glc => UDP-Galf (M01004)
GDP-Man biosynthesis, Fru-6P => GDP-Man (M01000)
